Methylglyoxal Metabolism in Limnochorda pilosa HC45
Subsystem of EMBL GEMs Limnochorda pilosa HC45, a genome-scale metabolic model of Limnochorda pilosa HC45. It holds 4 reactions and 5 genes.
The model file names no subsystems; reactions are grouped by the subsystem or pathway that their identifiers have in BiGG, VMH, KEGG or MetaCyc, so a group may be only a fragment of its pathway.

reaction | equation | compartment | EC | gene rule | PMID
GLYOX: Hydroxyacylglutathione hydrolase | H2O + (R)-S-Lactoylglutathione -> Reduced glutathione + H+ + D-Lactate | cytosol | 3.1.2.6 | WP_068140247.1 or WP_068140702.1 | -
LCARR: Lacaldehyde reductase (R-propane-1,2-diol forming) | H+ + D-Lactaldehyde + NADH <-> (R)-Propane-1,2-diol + NAD+ | cytosol | 1.1.1.77 | - | -
MGSA: Methylglyoxal synthase | Dihydroxyacetone phosphate -> Methylglyoxal + Phosphate | cytosol | 4.2.3.3 | WP_082725983.1 (can also be spontaneous) | -
ALR2: Aldose reductase (methylglyoxal) | H+ + Methylglyoxal + NADPH -> Acetol + NADP+ | cytosol | 1.1.1.- | WP_068134274.1 or WP_082726620.1 | -